A KEGG organism pathway
Organism: Paraburkholderia tropica (Prokaryotes > Bacteria > Betaproteobacteria > Paraburkholderia)
Derived from the reference map by orthology, which does not show that the pathway is active here.

[Reaction sequence 1]
1. 3-Phospho-D-glycerate => 3-Phosphonooxypyruvate. 3-Phospho-D-glycerate + NAD+ <=> 3-Phosphonooxypyruvate + NADH + H+ (R01513, EC 1.1.1.95). Catalysed by D-3-phosphoglycerate dehydrogenase / 2-oxoglutarate reductase: G5S35_00090, G5S35_23870, G5S35_31520, G5S35_34160.
2. 3-Phosphonooxypyruvate => O-Phospho-L-serine. O-Phospho-L-serine + 2-Oxoglutarate <=> 3-Phosphonooxypyruvate + L-Glutamate (R04173, EC 2.6.1.52). Catalysed by phosphoserine aminotransferase: serC (G5S35_10480), serC (G5S35_24280).
3. O-Phospho-L-serine => L-Serine. O-Phospho-L-serine + H2O <=> L-Serine + Orthophosphate (R00582, EC 3.1.3.3). Catalysed by phosphoserine phosphatase: serB (G5S35_07575).

[Reaction sequence 2 (genes listed for only part of it)]
1. Glycine => L-Serine. 5,10-Methylenetetrahydrofolate + Glycine + H2O <=> Tetrahydrofolate + L-Serine (R00945, EC 2.1.2.1). Catalysed by glycine hydroxymethyltransferase: G5S35_11530, G5S35_22665, G5S35_28875.
2. L-Serine => Hydroxypyruvate. L-Serine + Glyoxylate <=> Hydroxypyruvate + Glycine (R00588, EC 2.6.1.45). Catalysed by alanine-glyoxylate transaminase / serine-glyoxylate transaminase / serine-pyruvate transaminase: G5S35_35225.
3. Hydroxypyruvate => D-Glycerate. D-Glycerate + NAD+ <=> Hydroxypyruvate + NADH + H+ (R01388, EC 1.1.1.29). Catalysed by glycerate dehydrogenase: G5S35_17105.
4. D-Glycerate => 2-Phospho-D-glycerate. Reaction R08572. No gene is listed for this step.
5. 2-Phospho-D-glycerate <=> Phosphoenolpyruvate. 2-Phospho-D-glycerate <=> Phosphoenolpyruvate + H2O (R00658, EC 4.2.1.11). Catalysed by enolase 1/2/3: eno (G5S35_05950).
6. Phosphoenolpyruvate => Oxaloacetate. Orthophosphate + Oxaloacetate <=> H2O + Phosphoenolpyruvate + CO2 (R00345, EC 4.1.1.31). Catalysed by phosphoenolpyruvate carboxylase: ppc (G5S35_03665).
7. Oxaloacetate => (S)-Malate. (S)-Malate + NAD+ <=> Oxaloacetate + NADH + H+ (R00342, EC 1.1.1.37). Catalysed by malate dehydrogenase: G5S35_21950.
8. (S)-Malate => L-Malyl-CoA. Reaction R01256. No gene is listed for this step.
9. L-Malyl-CoA => Glyoxylate. L-Malyl-CoA <=> Acetyl-CoA + Glyoxylate (R00473, EC 4.1.3.24). Catalysed by malyl-CoA/(S)-citramalyl-CoA lyase: G5S35_34875.
10. Glyoxylate => Glycine. Reaction R00588 (G5S35_35225), as in step 2 of reaction sequence 2.

[Reaction sequence 3 (genes listed for only part of it)]
1. Formaldehyde => Glycerone. Reaction R01440. No gene is listed for this step.
2. Glycerone => Glycerone phosphate. Reaction R01011. No gene is listed for this step.
3. Glycerone phosphate <=> D-Fructose 1,6-bisphosphate. D-Fructose 1,6-bisphosphate <=> Glycerone phosphate + D-Glyceraldehyde 3-phosphate (R01068, EC 4.1.2.13). Catalysed by fructose-bisphosphate aldolase, class I: G5S35_15840; fructose-bisphosphate aldolase, class II: G5S35_11855.
4. D-Fructose 1,6-bisphosphate => D-Fructose 6-phosphate. D-Fructose 1,6-bisphosphate + H2O <=> D-Fructose 6-phosphate + Orthophosphate (R00762, EC 3.1.3.11). Catalysed by fructose-1,6-bisphosphatase I: G5S35_10645.

[Further reactions]
* Acetate <=> Acetyl phosphate. ATP + Acetate <=> ADP + Acetyl phosphate (R00315, EC 2.7.2.1). Catalysed by acetate kinase: G5S35_00790.
* Acetyl phosphate <=> Acetyl-CoA. Acetyl-CoA + Orthophosphate <=> CoA + Acetyl phosphate (R00230, EC 2.3.1.8). Catalysed by phosphate acetyltransferase: G5S35_00795.
* Acetate <=> Acetyl-CoA. ATP + Acetate + CoA <=> AMP + Diphosphate + Acetyl-CoA (R00235, EC 6.2.1.1). Catalysed by acetyl-CoA synthetase: acs (G5S35_09435), G5S35_19650.
* (2R)-3-Sulfolactate => 3-Sulfopyruvate. (2R)-3-Sulfolactate + NAD+ <=> 3-Sulfopyruvate + NADH + H+ (R07136, EC 1.1.1.37). Catalysed by malate dehydrogenase: G5S35_21950.
* L-Serine => 5,10-Methylenetetrahydromethanopterin. L-Serine + 5,6,7,8-Tetrahydromethanopterin <=> 5,10-Methylenetetrahydromethanopterin + Glycine + H2O (R09099, EC 2.1.2.1). Catalysed by glycine hydroxymethyltransferase: G5S35_11530, G5S35_22665, G5S35_28875.
* 2-Phospho-D-glycerate <=> 3-Phospho-D-glycerate (R01518, EC 5.4.2.11). Catalysed by 2,3-bisphosphoglycerate-dependent phosphoglycerate mutase: gpmA (G5S35_01235); 2,3-bisphosphoglycerate-dependent phosphoglycerate mutase: G5S35_02035.
* Formate => CO2. Formate + NAD+ <=> H+ + CO2 + NADH (R00519, EC 1.17.1.9). Catalysed by formate dehydrogenase: G5S35_21410; formate dehydrogenase major subunit: fdhF (G5S35_10535), fdnG (G5S35_18385); formate dehydrogenase iron-sulfur subunit: G5S35_10530, fdxH (G5S35_18380); formate dehydrogenase subunit delta: G5S35_10540; formate dehydrogenase subunit gamma: G5S35_10525, G5S35_18375.
* Pyruvate => Phosphoenolpyruvate. ATP + Pyruvate + H2O <=> AMP + Phosphoenolpyruvate + Orthophosphate (R00199, EC 2.7.9.2). Catalysed by pyruvate, water dikinase: ppsA (G5S35_06575), ppsA (G5S35_28525).
* Formaldehyde => Formate. Formaldehyde + NAD+ + H2O <=> Formate + NADH + H+ (R00604, EC 1.2.1.46). Catalysed by glutathione-independent formaldehyde dehydrogenase: fdhA (G5S35_22655).
* S-(Hydroxymethyl)glutathione => S-Formylglutathione. S-(Hydroxymethyl)glutathione + NAD+ <=> S-Formylglutathione + NADH + H+ (R06983, EC 1.1.1.284). Catalysed by S-(hydroxymethyl)glutathione dehydrogenase / alcohol dehydrogenase: G5S35_27515.
* S-Formylglutathione => Formate. S-Formylglutathione + H2O <=> Formate + Glutathione (R00527, EC 3.1.2.12). Catalysed by S-formylglutathione hydrolase: fghA (G5S35_11720).

[Compounds on the reference map, across all species]
CO2; Pyruvate; Acetyl-CoA; Acetate; Oxaloacetate; Glycine; Glyoxylate; Formate; L-Serine; Formaldehyde; Phosphoenolpyruvate; L-Tyrosine; D-Fructose 6-phosphate; Tetrahydrofolate; Glycerone phosphate; D-Glyceraldehyde 3-phosphate; Methanol; 5,10-Methylenetetrahydrofolate; (S)-Malate; Hydroxypyruvate; Glycerone; 3-Phospho-D-glycerate; D-Ribulose 5-phosphate; Methylamine; Acetyl phosphate; D-Xylulose 5-phosphate; CO; D-Glycerate; 2-Oxoadipate; D-Fructose 1,6-bisphosphate; Tyramine; Dimethylamine; Trimethylamine; Sulfoacetaldehyde; 2-Phospho-D-glycerate; Methanofuran; Coenzyme F420; Formylmethanofuran; O-Phospho-L-serine; S-Formylglutathione; N-Methyl-L-glutamate; Reduced coenzyme F420; Trimethylamine N-oxide; 5,6,7,8-Tetrahydromethanopterin; 5-Formyl-5,6,7,8-tetrahydromethanopterin; Methane; 3-Phosphonooxypyruvate; Coenzyme M; 2-(Methylthio)ethanesulfonate; 5,10-Methenyltetrahydromethanopterin; L-Malyl-CoA; 5,10-Methylenetetrahydromethanopterin; 5-Methyl-5,6,7,8-tetrahydromethanopterin; Coenzyme B; 5-Amino-6-(1-D-ribitylamino)uracil; Coenzyme M 7-mercaptoheptanoylthreonine-phosphate heterodisulfide; 3-Sulfopyruvate; D-arabino-Hex-3-ulose 6-phosphate; (2R)-O-Phospho-3-sulfolactate; (2R)-3-Sulfolactate; S-(Hydroxymethyl)glutathione; (R)-(Homo)2-citrate; 2-Oxopimelate; 2-Oxosuberate; 7-Oxoheptanoic acid; 7-Mercaptoheptanoic acid; 7-Mercaptoheptanoylthreonine; (-)-threo-Iso(homo)2-citrate; (R)-(Homo)3-citrate; (-)-threo-Iso(homo)3-citrate; 5-Methyl-H4SPT; Tetrahydrosarcinapterin; Coenzyme F420-3; Coenzyme F420-1; Coenzyme F420-0; 7,8-Didemethyl-8-hydroxy-5-deazariboflavin; (2S)-Lactyl-2-diphospho-5'-guanosine; (2S)-2-Phospholactate; cis-(Homo)2-aconitate; cis-(Homo)3-aconitate; gamma-Glutamyltyramine; (5-Formylfuran-3-yl)methyl phosphate; [5-(Aminomethyl)furan-3-yl]methyl phosphate; [5-(Aminomethyl)furan-3-yl]methyl diphosphate; (4-{4-[2-(gamma-L-Glutamylamino)ethyl]phenoxymethyl}furan-2-yl)methanamine; 5-Amino-5-(4-hydroxybenzyl)-6-(D-ribitylimino)-5,6-dihydrouracil; Dehydro coenzyme F420-0; Enolpyruvoyl-2-diphospho-5'-guanosine

This pathway is Methane metabolism - Paraburkholderia tropica.
KEGG pathway ptro00680
Class: Metabolism > Energy metabolism

Methane is metabolized principally by methanotrophs and methanogens in the global carbon cycle. Methanotrophs consume methane as the only source of carbon, while methanogens produce methane as a metabolic byproduct. Methylotrophs, which are microorganisms that can obtain energy for growth by oxidizing one-carbon compounds, such as methanol and methane, are situated between methanotrophs and methanogens. Methanogens can obtain energy for growth by converting a limited number of substrates to methane under anaerobic conditions. Three types of methanogenic pathways are known: CO2 to methane, methanol to methane, and acetate to methane. Methanogens use 2-mercaptoethanesulfonate (CoM; coenzyme M) as the terminal methyl carrier in methanogenesis and have four enzymes for CoM biosynthesis. Coenzyme B-Coenzyme M heterodisulfide reductase (Hdr), requiring for the final reaction steps of methanogenic pathway, is divided into two types: cytoplasmic HdrABC in most methanogens and membrane-bound HdrED in Methanosarcina species. In methanotrophs and methyltrophs methane is oxidized to form formaldehyde, which is at the diverging point for further oxidation to CO2 for energy source and assimilation for biosynthesis. There are three pathways that convert formaldehyde to C2 or C3 compounds: serine pathway, ribulose monophosphate pathway, and xylulose monophosphate pathway. The first two pathways are found in prokaryotes and the third is found in yeast. As a special case of methylotrophs, various amines can be used as carbon sources in trimethylamine metabolism.

[Modules complete in this genome]
* Serine biosynthesis, glycerate-3P => serine (M00020)

[Related pathways]
* Glycolysis / Gluconeogenesis; Pentose phosphate pathway; Glycine, serine and threonine metabolism; Lysine biosynthesis; Glyoxylate and dicarboxylate metabolism; Other carbon fixation pathways; Riboflavin metabolism; Folate biosynthesis; Nitrogen metabolism; Sulfur metabolism
